Organism: Deinococcus cavernae. Proteins placed by automatic annotation (unreviewed entries).

Sub-pathway: 2-amino-4-hydroxy-6-hydroxymethyl-7,8-dihydropteridine diphosphate from 7,8-dihydroneopterin triphosphate
Step 3 of 4: dihydroneopterin aldolase (EC 4.1.2.25). Genes: folB (D3875_11610, A0A418V7N4)
  7,8-dihydroneopterin = 6-hydroxymethyl-7,8-dihydropterin + glycolaldehyde [RHEA:10540]

Sub-pathway: 5,6,7,8-tetrahydrofolate from 7,8-dihydrofolate
Step 1 of 1: dihydrofolate reductase (EC 1.5.1.3). Genes: D3875_13870 (A0A418V8N8)
  (6S)-5,6,7,8-tetrahydrofolate + NADP(+) = 7,8-dihydrofolate + NADPH + H(+) [RHEA:15009]

Not placed at a step:
Other members. Genes: folK (D3875_11605, A0A418V7Q2)

Pathway: tetrahydrofolate biosynthesis (cofactor biosynthesis) in Deinococcus cavernae.
